Pathway: Viral life cycle - HIV-1 - Serpentinimonas raichei
KEGG pathway cbaa03250
Organism: Serpentinimonas raichei (Prokaryotes > Bacteria > Betaproteobacteria > Serpentinimonas)
Derived from the reference map by orthology, which does not show that the pathway is active here.
Class: Genetic Information Processing > Information processing in viruses

Genes:
* SRAA_1252: peptidyl-prolyl cis-trans isomerase [K03767; EC 5.2.1.8]
